Sec pathway in Deferribacteraceae bacterium V6Fe1

Genome GCA_022813675.1 (Deferribacterota); 7 of 9 orthologous groups present.

- SecA, Preprotein translocase subunit SecA (COG0653): DSN97_03000 (UOD35847.1, 859 aa)
- SecE, Preprotein translocase subunit SecE (COG0690): DSN97_06050 (UOD33746.1, 60 aa)
- SecG, Protein translocase subunit SecG (COG1314): DSN97_00125 (UOD34781.1, 106 aa)
- SecY, Preprotein translocase subunit SecY (COG0201): DSN97_06210 (UOD33776.1, 437 aa)
- Srp, Signal recognition particle GTPase Srp/Ffh (COG0541): DSN97_01400 (UOD35019.1, 449 aa)
- FtsY, Signal recognition particle GTPase FtsY (COG0552): DSN97_09070 (UOD34299.1, 375 aa)
- YidC, Membrane protein insertase Oxa1/YidC/SpoIIIJ (COG0706): DSN97_05295 (UOD35730.1, 507 aa)
Not found in this genome: SecB (COG1952), Oxa1 (COG1422)
